Neuroactive ligand-receptor interaction - Anopheles arabiensis
KEGG pathway aara04080
Organism: Anopheles arabiensis (Eukaryotes > Animals > Insects > Diptera)
Derived from the reference map by orthology, which does not show that the pathway is active here.
Class: Environmental Information Processing > Signaling molecules and interaction

[Interactions and regulation (reference wiring, genes placed by orthology)]
* Acetylcholine activates mAChR-A/120906391 [CHRMN].
* Dopamine activates Dop1R1/120896816 [DRD2]/120906686 [DRD1N].
* Calcitonin activates Dh31-R.
* N-Acetylaspartylglutamate activates Nmdar1/Nmdar2/120908584 [GRIN3A].
* 4-Aminobutanoate activates Rdl group (Rdl, Lcch3, 120905093 [GABRA], 120906625 [GABRA]).
* Acetylcholine activates 120904254 [CHRNB1]/120899906 [CHRNB3]/120903798 [CHRNB3].
* Serotonin activates 120893768 [HTR1] group (120893768 [HTR1], 120894481 [HTR1], 120903259 [HTR1], 5-HT2A, 5-HT2B, 120893824 [HTR7], 120895195 [HTR7]).
* L-Glutamate activates Nmdar1 group (Nmdar1, Nmdar2, 120896470 [GRIA3], 120908584 [GRIN3A]).
* L-Aspartate activates Nmdar1 group.
* L-Cysteate activates Nmdar1 group.
* L-Homocysteic acid activates Nmdar1 group.
* Gpa2/Gpb5 activates Lgr1.
* Melatonin activates 120894212 [MTNR1A].
* Bombesin activates 120895628 [BRS3]/120905134 [BRS3].
* Prostaglandin E2 activates 120896880 [PTGER4].
* Porphyrin activates 120906602 [TSPO].
* Adenosine activates AdoR.
* 4-Aminobutanoate activates GABA-B-R2/GABA-B-R1/GABA-B-R3.
* Progesterone activates 120906846 [PGRMC1_2].
* Progesterone activates 120906846 [PGRMC1_2].

[Genes]
* mAChR-A (120901305): muscarinic acetylcholine receptor DM1 isoform X1 [K04131]
* 120906391: adenosine receptor A2b-like [K04134]
* Dop1R1 (120894174): dopamine receptor 1 isoform X1 [K04144]
* 120896816: LOW QUALITY PROTEIN: dopamine D2-like receptor [K04145]
* 120906686: dopamine receptor 2-like [K04148]
* 120893768: 5-hydroxytryptamine receptor-like [K04153]
* 120894481: 5-hydroxytryptamine receptor 1A-alpha-like [K04153]
* 120903259: 5-hydroxytryptamine receptor-like [K04153]
* 5-HT2A (120894422): D(2) dopamine receptor isoform X1 [K04157]
* 5-HT2B (120895126): uncharacterized protein LOC120895126 [K04157]
* 120893824: 5-hydroxytryptamine receptor 1-like [K04163]
* 120895195: 5-hydroxytryptamine receptor 1-like [K04163]
* 120895628: neuropeptide CCHamide-2 receptor-like [K04170]
* 120905134: neuropeptide CCHamide-1 receptor-like isoform X1 [K04170]
* 120905825: uncharacterized protein LOC120905825 isoform X1 [K04194]
* 120893262: neuromedin-B receptor-like [K05052]
* 120905992: pyrokinin-1 receptor-like [K05052]
* 120908574: neuropeptides capa receptor [K05052]
* 120895708: neuropeptide SIFamide receptor-like [K08375]
* 120904938: neuropeptide SIFamide receptor-like [K08375]
* 120907155: cardioacceleratory peptide receptor-like isoform X1 [K08376]
* 120907222: cardioacceleratory peptide receptor-like [K08376]
* 120893915: neuropeptide SIFamide receptor-like isoform X1 [K04239]
* 120895185: tachykinin-like peptides receptor 99D isoform X1 [K04224]
* TkR86C (120895767): tachykinin-like peptides receptor 86C isoform X1 [K04224]
* 120893211: chymotrypsin-2-like [K01312; EC 3.4.21.4]
* 120893833: trypsin-like [K01312; EC 3.4.21.4]
* 120894288: chymotrypsin-1-like [K01312; EC 3.4.21.4]
* 120894747: trypsin alpha-3-like [K01312; EC 3.4.21.4]
* 120895730: trypsin-like [K01312; EC 3.4.21.4]
* 120895732: cationic trypsin-like [K01312; EC 3.4.21.4]
* 120895734: uncharacterized protein LOC120895734 [K01312; EC 3.4.21.4]
* 120896338: trypsin alpha-3-like [K01312; EC 3.4.21.4]
* 120896921: chymotrypsin-1-like [K01312; EC 3.4.21.4]
* 120897477: trypsin-7-like [K01312; EC 3.4.21.4]
* 120897478: trypsin alpha-4-like [K01312; EC 3.4.21.4]
* 120897479: trypsin 3A1-like [K01312; EC 3.4.21.4]
* 120897480: trypsin alpha-3-like [K01312; EC 3.4.21.4]
* 120899889: trypsin-1-like [K01312; EC 3.4.21.4]
* 120900829: trypsin-3-like [K01312; EC 3.4.21.4]
* 120901209: trypsin-like [K01312; EC 3.4.21.4]
* 120902200: trypsin-7-like [K01312; EC 3.4.21.4]
* 120903508: venom serine protease-like [K01312; EC 3.4.21.4]
* 120903948: trypsin-2-like [K01312; EC 3.4.21.4]
* 120903978: venom serine protease-like [K01312; EC 3.4.21.4]
* 120904130: trypsin-1-like [K01312; EC 3.4.21.4]
* 120904279: trypsin-4-like [K01312; EC 3.4.21.4]
* 120904368: trypsin-4-like [K01312; EC 3.4.21.4]
* 120904404: trypsin-1-like [K01312; EC 3.4.21.4]
* 120904879: chymotrypsin-2-like [K01312; EC 3.4.21.4]
* 120904927: trypsin-2 [K01312; EC 3.4.21.4]
* 120904928: trypsin-4 [K01312; EC 3.4.21.4]
* 120904929: trypsin-3 [K01312; EC 3.4.21.4]
* 120904930: trypsin-6 [K01312; EC 3.4.21.4]
* 120904931: trypsin-7 [K01312; EC 3.4.21.4]
* 120904933: LOW QUALITY PROTEIN: trypsin-5-like [K01312; EC 3.4.21.4]
* 120905069: trypsin-1 [K01312; EC 3.4.21.4]
* Gpa2 (120905017): thyrostimulin alpha-2 subunit [K25483]
* Gpb5 (120905016): thyrostimulin beta-5 subunit [K25484]
* Lgr1 (120895353): follicle-stimulating hormone receptor isoform X1 [K04249]
* 120896880: prostaglandin E2 receptor EP4 subtype [K04261]
* AdoR (120905990): adenosine receptor A2b [K04266]
* 120894212: melatonin receptor type 1B-like [K04285]
* Dh31-R (120901810): calcitonin gene-related peptide type 1 receptor isoform X1 [K04577]
* 120894939: diuretic hormone receptor-like isoform X1 [K04578]
* 120895769: diuretic hormone receptor-like isoform X1 [K04578]
* GABA-B-R2 (120894252): gamma-aminobutyric acid type B receptor subunit 2 isoform X1 [K04615]
* GABA-B-R1 (120900478): gamma-aminobutyric acid type B receptor subunit 1 isoform X1 [K04615]
* GABA-B-R3 (120904264): gamma-aminobutyric acid type B receptor subunit 2 [K04615]
* Nmdar1 (120894145): glutamate [NMDA] receptor subunit 1 [K05208]
* Nmdar2 (120906744): glutamate receptor ionotropic, NMDA 2B isoform X1 [K05210]
* 120908584: uncharacterized protein LOC120908584 isoform X1 [K05213]
* 120905093: gamma-aminobutyric acid receptor alpha-like [K05175]
* 120906625: gamma-aminobutyric acid receptor subunit alpha-6 isoform X1 [K05175]
* Rdl (120896472): gamma-aminobutyric acid receptor subunit beta isoform X1 [K05181]
* Lcch3 (120906627): gamma-aminobutyric acid receptor subunit beta-like [K05181]
* 120904254: neuronal acetylcholine receptor subunit non-alpha-3-like isoform X1 [K04812]
* 120899906: uncharacterized protein LOC120899906 [K04814]
* 120903798: neuronal acetylcholine receptor subunit non-alpha-3-like [K04814]
* 120896470: glutamate receptor 1-like isoform X1 [K05199]
* 120906602: translocator protein [K05770]
* 120906846: uncharacterized protein LOC120906846 isoform X1 [K17278]
